A KEGG organism pathway
Organism: Buttiauxella agrestis (Prokaryotes > Bacteria > Enterobacteria > Buttiauxella)
Genes are placed on KEGG's reference pathway by orthology. The organism may not use every step.
Only part of this genome's gene assignments is listed here.

Reactions
  Malonyl-CoA + Acyl-carrier protein => Malonyl-[acyl-carrier protein]. Malonyl-CoA + Acyl-carrier protein <=> CoA + Malonyl-[acyl-carrier protein] (R01626, EC 2.3.1.39). Catalysed by [acyl-carrier-protein] S-malonyltransferase: fabD (BADSM9389_25650).
  Apo-[acyl-carrier protein] => Acyl-carrier protein. CoA + Apo-[acyl-carrier protein] <=> Adenosine 3',5'-bisphosphate + Acyl-carrier protein (R01625, EC 2.7.8.7). Catalysed by holo-[acyl-carrier protein] synthase: acpS (BADSM9389_10470); enterobactin synthetase component D / holo-[acyl-carrier protein] synthase: BADSM9389_31010.

Name of this pathway: Mycolic acid biosynthesis - Buttiauxella agrestis
KEGG pathway bage00074
Class: Metabolism > Lipid metabolism
